7,8-dihydroneopterin triphosphate biosynthesis in Corynebacterium lizhenjunii

Class: Cofactor biosynthesis. Proteins placed by automatic annotation (unreviewed entries).

Sub-pathway: 7,8-dihydroneopterin triphosphate from GTP
Step 1 of 1: GTP cyclohydrolase I (EC 3.5.4.16). Genes: folE (G7Y31_01960, A0A7T0PBJ0)
  GTP + H2O = 7,8-dihydroneopterin 3'-triphosphate + formate + H(+) [RHEA:17473]
